1,3-β-D-glucan biosynthesis

Organism: Phaseolus vulgaris
Source: CommonbeanCyc enzyme list, placed on PMN pathways by enzyme name (computationally predicted pathway/genome database)

Steps:
1. UDP-α-D-glucose + a 1,3-β-D-glucan => a 1,3-β-D-glucan + UDP (EC 2.4.1.34; 13-BETA-GLUCAN-SYNTHASE-RXN)
   enzyme: callose synthase, encoded by Phvul.011G113800, Phvul.007G004900, Phvul.006G031850, Phvul.008G002250, Phvul.007G202500, Phvul.005G061300, Phvul.010G085800, Phvul.002G271904, Phvul.007G005100, Phvul.005G040900, Phvul.008G002300, Phvul.008G121300, Phvul.005G040800, Phvul.005G062500, Phvul.005G103600, Phvul.008G001300, Phvul.006G185600, Phvul.009G169400, Phvul.006G032100, Phvul.009G150300

Genes (20): Phvul.011G113800, Phvul.007G004900, Phvul.006G031850, Phvul.008G002250, Phvul.007G202500, Phvul.005G061300, Phvul.010G085800, Phvul.002G271904, Phvul.007G005100, Phvul.005G040900, Phvul.008G002300, Phvul.008G121300, Phvul.005G040800, Phvul.005G062500, Phvul.005G103600, Phvul.008G001300, Phvul.006G185600, Phvul.009G169400, Phvul.006G032100, Phvul.009G150300

Identifier: PWY-6773
Synonyms: callose biosynthesis
Pathway class: Polysaccharide Biosynthesis
Evidence in the reference record: computational

Summary (from the reference record of this pathway):
Cell walls of higher plants contain callose, which is a linear homopolysaccharide made up a 1,3-β-D-glucan with β-1,6 branches. Callose plays an important role in many processes associated with plant development and in response to environmental stimuli in the form of abiotic and biotic stresses. Callose is also a transitory component of cell plate involved in the formation of new walls during cell division. It is a structural component of plasmodesmatal canals, and is also found in developing cell walls of fibre cells and cotton seed hairs [PMID 19410266]. The source for the sugar units for callose biosynthesis is UDP-D-glucose, and the main enzyme in callose biosynthesis is callose synthase. The molecular mechanism underlying callose biosynthesis is still poorly understood. Molecular studies have revealed a set of genes in Arabidopsis genome that catalyze and degrade callose [PMID 19286936]. 12 glucan synthase like (GSL) genes appear to be involved in male gametogenesis in Arabidopsis [PMID 18315544]. Two genes, GSL1 and GSL5, are also known to play a role in pollen development and fertility [PMID 16021399]. Callose is degraded by β-1,3-glucanases [PMID 11785931]. See [PMID 19816126] for a review.
